Hopanoid biosynthesis in Bipolaricaulis sanaerobius (SeqCode)

Class: Secondary metabolite biosynthesis. Proteins placed by automatic annotation (unreviewed entries).

Other members. Genes: shc (BARAN1_1143, A0A2X3MM06)
